MapMan bin: Protein modification > phosphorylation > TKL protein kinase superfamily > protein kinase (L-lectin)
Species: Glycine max
Database: MapMan bin assignment (PLAZA 5.0)
Identifier: 18.4.1.19
Parent bin: Protein modification > phosphorylation > TKL protein kinase superfamily

Genes assigned to this bin (59):
LOC100816866, LOC100780181, LOC100791220, LOC100777201, LOC100817743, LOC100808744, LOC100801247, LOC102663196, LOC100814452, LOC100804025, LOC100802293, LOC100790353, LOC100793157, Glyma.06G292100, LOC100776006, LOC100804136, LOC100780660, LOC100804391, LOC100811281, LOC100810624, LOC100815895, LOC100780014, LOC100813751, LOC102665030, LOC100801966,
LOC102662919, LOC100808942, LOC100782344, LOC100785031, LOC100816035, LOC100783815, LOC100814167, LOC100787552, Glyma.17G224500, LOC100802724, LOC100792854, LOC100781258, LOC100807337, LOC100807767, LOC100782884, LOC100795245, LOC100791518, Glyma.14G013300, LOC100788762, LOC100804553, LOC100305427, LOC100794861, LOC100796302, LOC100784490, LOC100783420,
LOC100817213, LOC100783805, LOC100784558, Glyma.08G066200, LOC100784346, LOC100814713, LOC100781464, LOC100801935, Glyma.07G154100
